Protoporphyrin-IX biosynthesis in Arabis alpina

Class: Porphyrin-containing compound metabolism. Proteins placed by automatic annotation (unreviewed entries).

Sub-pathway: 5-aminolevulinate from L-glutamyl-tRNA(Glu)
Step 1 of 2: glutamyl-tRNA reductase (EC 1.2.1.70). Genes: AALP_Aa2g058300 (A0A087HFK1), AALP_Aa1g105700 (A0A087HME4), AALP_Aa1g230500 (A0A087HQ20)
  (S)-4-amino-5-oxopentanoate + tRNA(Glu) + NADP(+) = L-glutamyl-tRNA(Glu) + NADPH + H(+) [RHEA:12344]
Step 2 of 2: glutamate-1-semialdehyde 2,1-aminomutase (EC 5.4.3.8). Genes: AALP_Aa8g463600 (A0A087GDT4)
  (S)-4-amino-5-oxopentanoate = 5-aminolevulinate [RHEA:14265]

Sub-pathway: coproporphyrinogen-III from 5-aminolevulinate
Step 1 of 4: porphobilinogen synthase (EC 4.2.1.24). Genes: AALP_AAs53955U000100 (A0A087FX95), AALP_Aa4g071100 (A0A087H1P6), AALP_Aa4g074500 (A0A087H1S5), AALP_Aa2g124600 (A0A087HGZ0), AALP_Aa2g124700 (A0A087HGZ1)
  2 5-aminolevulinate = porphobilinogen + 2 H2O + H(+) [RHEA:24064]
Step 3 of 4: uroporphyrinogen-III synthase (EC 4.2.1.75). Genes: AALP_AAs65325U000100 (A0A087G016), AALP_Aa5g057600 (A0A087GV66)
  hydroxymethylbilane = uroporphyrinogen III + H2O [RHEA:18965]
Step 4 of 4: uroporphyrinogen decarboxylase (EC 4.1.1.37). Genes: AALP_Aa4g191300 (A0A087H479)
  uroporphyrinogen III + 4 H(+) = coproporphyrinogen III + 4 CO2 [RHEA:19865]

Sub-pathway: protoporphyrinogen-IX from coproporphyrinogen-III (O2 route)
Step 1 of 1: coproporphyrinogen oxidase (EC 1.3.3.3). Genes: AALP_Aa1g028700 (A0A087HKP9)
  coproporphyrinogen III + O2 + 2 H(+) = protoporphyrinogen IX + 2 CO2 + 2 H2O [RHEA:18257]

Sub-pathway: protoporphyrin-IX from protoporphyrinogen-IX
Step 1 of 1: protoporphyrinogen oxidase (EC 1.3.3.4). Genes: AALP_Aa6g021700 (A0A087GLJ5)
  protoporphyrinogen IX + 3 O2 = protoporphyrin IX + 3 H2O2 [RHEA:25576]
